violdelphin biosynthesis

Organism: Hordeum vulgare subsp. vulgare
Source: BarleyCyc enzyme list, placed on PMN pathways by enzyme name (computationally predicted pathway/genome database)

Reactions in order:
1. UDP-β-L-rhamnose + delphinidin-3-O-β-D-glucoside => delphinidin 3-rutinoside + UDP + H+ (EC 2.4.1.-; RXN-15350)
   no enzyme is linked to this step in the database
2. delphinidin 3-rutinoside + 1-O-4-hydroxybenzoyl-β-D-glucose => delphinidin 3-O-rutinoside-7-O-glucoside + 4-hydroxybenzoate (EC 2.4.1.-; RXN-15351)
   no enzyme is linked to this step in the database
3. delphinidin 3-O-rutinoside-7-O-glucoside + 1-O-4-hydroxybenzoyl-β-D-glucose => delphinidin 3-O-rutinoside-7-O-(6-O-(p-hydroxybenzoyl)-glucoside) + D-glucopyranose (EC 2.3.1.-; RXN-15352)
   enzyme: delphinidin3-rutinoside 7-glucoside acyltransferase, encoded by HORVU.MOREX.r3.5HG0497260, HORVU.MOREX.r3.4HG0411760, HORVU.MOREX.r3.4HG0339620, HORVU.MOREX.r3.3HG0235170
4. delphinidin 3-O-rutinoside-7-O-(6-O-(p-hydroxybenzoyl)-glucoside) + 1-O-4-hydroxybenzoyl-β-D-glucose => delphinidin 3-O-rutinoside-7-O-(6-O-(4-O-(glucosyl)-oxybenzoyl)-glucoside) + 4-hydroxybenzoate + H+ (EC 2.4.1.-; RXN-15353)
   no enzyme is linked to this step in the database
5. delphinidin 3-O-rutinoside-7-O-(6-O-(4-O-(glucosyl)-oxybenzoyl)-glucoside) + 1-O-4-hydroxybenzoyl-β-D-glucose => violdelphin + D-glucopyranose (EC 2.3.1.-; RXN-15354)
   enzyme: delphinidin 3-O-rutinoside-7-O-(6-O-(4-O-(glucosyl)-oxybenzoyl)-glucoside acyltransferase, encoded by HORVU.MOREX.r3.5HG0497260, HORVU.MOREX.r3.4HG0411760, HORVU.MOREX.r3.4HG0339620, HORVU.MOREX.r3.3HG0235170

Genes (4): HORVU.MOREX.r3.5HG0497260, HORVU.MOREX.r3.4HG0411760, HORVU.MOREX.r3.4HG0339620, HORVU.MOREX.r3.3HG0235170

Identifier: PWY-7458
Pathway class: Anthocyanin Biosynthesis
Linked pathways: delphinidin-3-O-β-D-glucoside -> anthocyanin biosynthesis (delphinidin 3-O-glucoside)
Expected taxonomic range: Magnoliopsida
Expected taxonomic range: Magnoliopsida
References: PMID 19554240, 7763601, 17174991, 12353624, 20971893, 22673029, 24179131

Summary (from the reference record of this pathway):
The occurrence of 7-polyacylated anthocyanins as the main pigments inducing blue color(s) in flowers has been reported from various plant families [PMID 19554240]. Many of them are delphinidin derivatives which have been found in the Campanulaceae family, for instance violdelphin (this pathway) [PMID 7763601], campanin [PMID 7763601] and platyconin but also in the Asteracea family where cinerarin dominates and the Goodeniaceae family with Leschenaultia blue anthocyanin 1 as the principal blue flower pigment [PMID 17174991]. The formation and color depth of the blue hues depend on the developmental stage of the sepals during anthesis [PMID 12353624] or the genetic constitution of the plants which in turn reflects the activation and specificities of the involved enzymes. The formation of delphinidin 3-O-rutinoside from delphinidin-3-O-β-D-glucoside is considered the first committed step in the violdelphin biosynthesis followed by the crucial step of the 7-O-glucosylation of the delphinidin 3-rutinoside to yield delphinidin 3-O-rutinoside-7-O-glucoside [PMID 20971893, 22673029]. The anthocyanin 3,7-diglucosides are also the initial point for the biosynthesis of pigments other than delphinidin derivatives (see cyanidin 3,7-diglucoside polyacylation biosynthesis). The noteworthiness of this pathway is the utilization of one acyl-glucose donor, i.e. 1-O-4-hydroxybenzoyl-β-D-glucose by both glucosyltransferases and acetyltransferases which further furnish the delphinidin 7-O-side chain. The donor provides both glucosyl- and p-hydroxybenzoyl groups and in doing so serves as a zwitter donor in the violdelphin biosynthesis [PMID 24179131]. The two acylation steps in the pathway, i.e. the conversion of delphinidin 3-O-rutinoside-7-O-glucoside to delphinidin 3-O-rutinoside-7-O-(6-O-(p-hydroxybenzoyl)-glucoside) and delphinidin 3-O-rutinoside-7-O-(6-O-(4-O-(glucosyl)-oxybenzoyl)-glucoside) to violdelphin have been demonstrated in crude extracts from sepals of Delphinium grandiflorum. Although the cDNA (SCPL2) for the acyl-glucose dependent anthocyanin glucoside(s) acyltransferase was obtained the expression in an recombinant organism failed but its molecular function could be confirmed in vivo in white Delphinium varieties where the gene was absent [PMID 24179131]. Two cDNA's encoding for the acyl-glucose dependent anthocyanin 7-O-(6-O-(p-hydroxybenzoyl)-glucoside) glucosyltransferase catalyzing the conversion of delphinidin 3-O-rutinoside-7-O-(6-O-(p-hydroxybenzoyl)-glucoside) to delphinidin 3-O-rutinoside-7-O-(6-O-(4-O-(glucosyl)-oxybenzoyl)-glucoside) were also isolated, expressed in E. coli and biochemically identified. Both, glucosyltransferase and acyltransferase were localized to the vacuole which coincides with the localization of violdelphin [PMID 24179131] and the occurrence of other enzymes of the pathway [PMID 20971893, 22673029].
